mTOR signaling pathway - Helobdella robusta
KEGG pathway hro04150
Organism: Helobdella robusta (Eukaryotes > Animals > other Protostomes > Annelids)
Projected from a reference pathway through KEGG orthologs, so not all of it need apply to this organism.
Class: Environmental Information Processing > Signal transduction

Interactions and regulation (reference wiring, genes placed by orthology)
* Key: -> activation, -| inhibition, => induced expression, =| repressed expression, --- binding, -+- dissociation, ..> indirect effect, -/- lost interaction, ... state change.
* HELRODRAFT_187446 [SEH1]/HELRODRAFT_190724 [WDR59]/HELRODRAFT_157480 [SEC13] -| HELRODRAFT_63880 [DEPDC5]/HELRODRAFT_166503 [NPRL2]
* HELRODRAFT_63880 [DEPDC5]/HELRODRAFT_166503 [NPRL2] -| HELRODRAFT_78026 [RRAGA_B]
* HELRODRAFT_78026 [RRAGA_B] --- HELRODRAFT_164696 [RRAGC_D]
* HELRODRAFT_158150 [SLC7A5] --- HELRODRAFT_159582 [SLC3A2]
* AMP -> HELRODRAFT_112211 [PRKAA]/HELRODRAFT_155987 [PRKAA]/HELRODRAFT_82669 [PRKAA]
* HELRODRAFT_112211 [PRKAA]/HELRODRAFT_155987 [PRKAA]/HELRODRAFT_82669 [PRKAA] -| HELRODRAFT_161965 [MTOR] (phosphorylation)
* HELRODRAFT_161965 [MTOR] --- HELRODRAFT_106302 [MLST8]; HELRODRAFT_160268 [TELO2]; HELRODRAFT_174193 [TTI1]
* HELRODRAFT_161965 [MTOR] -> HELRODRAFT_193541 [RPS6KB] (phosphorylation)
* HELRODRAFT_161965 [MTOR] -| HELRODRAFT_66765 [ULK2]/HELRODRAFT_74174 [ULK2] (phosphorylation)
* HELRODRAFT_160268 [TELO2] --- HELRODRAFT_174193 [TTI1]
* HELRODRAFT_193541 [RPS6KB] -> HELRODRAFT_194085 [EIF4B]; HELRODRAFT_107583 [RP-S6e] (phosphorylation)
* the complex of HELRODRAFT_70072 [STK11]/HELRODRAFT_94423 [STK11] + HELRODRAFT_110003 [STRADA] + HELRODRAFT_189935 [CAB39]/HELRODRAFT_89777 [CAB39] -> HELRODRAFT_112211 [PRKAA]/HELRODRAFT_155987 [PRKAA]/HELRODRAFT_82669 [PRKAA] (phosphorylation)
* HELRODRAFT_88518 [SLC38A9] -> HELRODRAFT_82549 [LAMTOR2]/HELRODRAFT_161444 [LAMTOR3]/HELRODRAFT_67787 [LAMTOR5]
* HELRODRAFT_82549 [LAMTOR2]/HELRODRAFT_161444 [LAMTOR3]/HELRODRAFT_67787 [LAMTOR5] -> the complex of HELRODRAFT_78026 [RRAGA_B] + HELRODRAFT_164696 [RRAGC_D]
* the complex of HELRODRAFT_78026 [RRAGA_B] + HELRODRAFT_164696 [RRAGC_D] -> HELRODRAFT_161965 [MTOR]
* HELRODRAFT_157496 [ATPeV1A] group (HELRODRAFT_157496 [ATPeV1A], HELRODRAFT_156985 [ATPeV1B], HELRODRAFT_186621 [ATPeV1B], HELRODRAFT_103807 [ATPeV1C], HELRODRAFT_156435 [ATPeV1C], HELRODRAFT_83905 [ATPeV1D], HELRODRAFT_169350 [ATPeV1E], HELRODRAFT_185294 [ATPeV1E], HELRODRAFT_157894 [ATPeV1F], HELRODRAFT_159295 [ATPeV1G], HELRODRAFT_81462 [ATPeV1H]) -> HELRODRAFT_82549 [LAMTOR2]/HELRODRAFT_161444 [LAMTOR3]/HELRODRAFT_67787 [LAMTOR5]
* HELRODRAFT_192293 [FNIP2] --- HELRODRAFT_107810 [FLCN]
* the complex of HELRODRAFT_107810 [FLCN] + HELRODRAFT_192293 [FNIP2] -> the complex of HELRODRAFT_78026 [RRAGA_B] + HELRODRAFT_164696 [RRAGC_D]
* HELRODRAFT_63913 [WNT1] group (HELRODRAFT_63913 [WNT1], HELRODRAFT_177374 [WNT2], HELRODRAFT_182758 [WNT4], HELRODRAFT_90604 [WNT4], HELRODRAFT_116413 [WNT5], HELRODRAFT_158078 [WNT5], HELRODRAFT_186498 [WNT5], HELRODRAFT_184933 [WNT7], HELRODRAFT_85228 [WNT7], HELRODRAFT_83478 [WNT10], HELRODRAFT_115347 [WNT11], HELRODRAFT_185184 [WNT11], HELRODRAFT_191555 [WNT11], HELRODRAFT_79030 [WNT16], HELRODRAFT_89495 [WNT16], HELRODRAFT_90849 [WNT16]) -> the complex of HELRODRAFT_191092 [FZD1_7] group (HELRODRAFT_191092 [FZD1_7], HELRODRAFT_63277 [FZD1_7], HELRODRAFT_121253 [FZD9_10], HELRODRAFT_95849 [FZD9_10]) + HELRODRAFT_170722 [LRP5_6]/HELRODRAFT_175287 [LRP5_6]
* the complex of HELRODRAFT_191092 [FZD1_7] group + HELRODRAFT_170722 [LRP5_6]/HELRODRAFT_175287 [LRP5_6] -> HELRODRAFT_112621 [DVL]
* HELRODRAFT_112621 [DVL] -| HELRODRAFT_68668 [GSK3B]
* HELRODRAFT_191092 [FZD1_7] group --- HELRODRAFT_170722 [LRP5_6]/HELRODRAFT_175287 [LRP5_6]
* HELRODRAFT_73566 [GRB2] -> HELRODRAFT_174896 [SOS]/HELRODRAFT_75379 [SOS]/HELRODRAFT_84957 [SOS]
* HELRODRAFT_174896 [SOS]/HELRODRAFT_75379 [SOS]/HELRODRAFT_84957 [SOS] -> HELRODRAFT_90797 [KRAS]
* HELRODRAFT_90797 [KRAS] -> HELRODRAFT_86641 [BRAF]
* HELRODRAFT_86641 [BRAF] -> HELRODRAFT_155691 [MAP2K1] (phosphorylation)
* HELRODRAFT_155691 [MAP2K1] -> HELRODRAFT_185661 [ERK] (phosphorylation)
* HELRODRAFT_185661 [ERK] -> HELRODRAFT_157588 [RPS6KA]/HELRODRAFT_96872 [RPS6KA] (phosphorylation)
* HELRODRAFT_120014 [PTEN]/HELRODRAFT_151946 [PTEN] -| Phosphatidylinositol-3,4,5-trisphosphate (phosphorylation)
* Phosphatidylinositol-3,4,5-trisphosphate -> HELRODRAFT_189040 [PDPK1]/HELRODRAFT_63303 [PDPK1]
* HELRODRAFT_189040 [PDPK1]/HELRODRAFT_63303 [PDPK1] -> HELRODRAFT_119785 [AKT] (phosphorylation)
* HELRODRAFT_119785 [AKT] -> HELRODRAFT_191565 [IKBKA]
* HELRODRAFT_191565 [IKBKA] -> HELRODRAFT_161965 [MTOR] (phosphorylation)
* HELRODRAFT_161965 [MTOR] -> HELRODRAFT_111587 [RHOA]/HELRODRAFT_157785 [RHOA]/HELRODRAFT_67950 [RHOA] (phosphorylation)
* HELRODRAFT_155850 [PIK3CA_B_D] group (HELRODRAFT_155850 [PIK3CA_B_D], HELRODRAFT_96068 [PIK3CA_B_D], HELRODRAFT_136972 [PIK3R1_2_3], HELRODRAFT_137635 [PIK3R1_2_3], HELRODRAFT_76166 [PIK3R1_2_3]) -> Phosphatidylinositol-3,4,5-trisphosphate
* HELRODRAFT_155850 [PIK3CA_B_D] group -> HELRODRAFT_161965 [MTOR] (phosphorylation)

Genes
* HELRODRAFT_158150: hypothetical protein [K13780]
* HELRODRAFT_159582: hypothetical protein [K06519]
* HELRODRAFT_88518: hypothetical protein [K14995]
* HELRODRAFT_157496: hypothetical protein [K02145; EC 7.1.2.2]
* HELRODRAFT_156985: hypothetical protein [K02147]
* HELRODRAFT_186621: hypothetical protein [K02147]
* HELRODRAFT_103807: hypothetical protein [K02148]
* HELRODRAFT_156435: hypothetical protein [K02148]
* HELRODRAFT_83905: hypothetical protein [K02149]
* HELRODRAFT_169350: hypothetical protein [K02150]
* HELRODRAFT_185294: hypothetical protein [K02150]
* HELRODRAFT_157894: hypothetical protein [K02151]
* HELRODRAFT_159295: hypothetical protein [K02152]
* HELRODRAFT_81462: hypothetical protein [K02144]
* HELRODRAFT_82549: hypothetical protein [K20398]
* HELRODRAFT_161444: hypothetical protein [K04370]
* HELRODRAFT_67787: hypothetical protein [K16344]
* HELRODRAFT_107810: hypothetical protein [K09594]
* HELRODRAFT_192293: hypothetical protein [K20401]
* HELRODRAFT_78026: hypothetical protein [K16185]
* HELRODRAFT_164696: hypothetical protein [K16186]
* HELRODRAFT_187446: hypothetical protein [K14299]
* HELRODRAFT_190724: hypothetical protein [K20409]
* HELRODRAFT_157480: hypothetical protein [K14004]
* HELRODRAFT_63880: hypothetical protein [K20404]
* HELRODRAFT_166503: hypothetical protein [K20405]
* HELRODRAFT_161965: hypothetical protein [K07203; EC 2.7.11.1]
* HELRODRAFT_106302: hypothetical protein [K08266]
* HELRODRAFT_160268: hypothetical protein [K11137]
* HELRODRAFT_174193: hypothetical protein [K20403]
* HELRODRAFT_66765: hypothetical protein [K08269; EC 2.7.11.1]
* HELRODRAFT_74174: hypothetical protein [K08269; EC 2.7.11.1]
* HELRODRAFT_112394: hypothetical protein [K03259]
* HELRODRAFT_163185: hypothetical protein [K03259]
* HELRODRAFT_64314: hypothetical protein [K03259]
* HELRODRAFT_193541: hypothetical protein [K04688; EC 2.7.11.1]
* HELRODRAFT_194085: hypothetical protein [K03258]
* HELRODRAFT_107583: hypothetical protein [K02991]
* HELRODRAFT_110003: hypothetical protein [K08271]
* HELRODRAFT_70072: hypothetical protein [K07298; EC 2.7.11.1]
* HELRODRAFT_94423: hypothetical protein [K07298; EC 2.7.11.1]
* HELRODRAFT_189935: hypothetical protein [K08272]
* HELRODRAFT_89777: hypothetical protein [K08272]
* HELRODRAFT_112211: hypothetical protein [K07198; EC 2.7.11.31]
* HELRODRAFT_155987: hypothetical protein [K07198; EC 2.7.11.31]
* HELRODRAFT_82669: hypothetical protein [K07198; EC 2.7.11.31]
* HELRODRAFT_63913: hypothetical protein [K03209]
* HELRODRAFT_177374: hypothetical protein [K00182]
* HELRODRAFT_182758: hypothetical protein [K00408]
* HELRODRAFT_90604: hypothetical protein [K00408]
* HELRODRAFT_116413: hypothetical protein [K00444]
* HELRODRAFT_158078: hypothetical protein [K00444]
* HELRODRAFT_186498: hypothetical protein [K00444]
* HELRODRAFT_184933: hypothetical protein [K00572]
* HELRODRAFT_85228: hypothetical protein [K00572]
* HELRODRAFT_83478: hypothetical protein [K01357]
* HELRODRAFT_115347: hypothetical protein [K01384]
* HELRODRAFT_185184: hypothetical protein [K01384]
* HELRODRAFT_191555: hypothetical protein [K01384]
* HELRODRAFT_79030: hypothetical protein [K01558]
* HELRODRAFT_89495: hypothetical protein [K01558]
* HELRODRAFT_90849: hypothetical protein [K01558]
* HELRODRAFT_191092: hypothetical protein [K02432]
* HELRODRAFT_63277: hypothetical protein [K02432]
* HELRODRAFT_121253: hypothetical protein [K02842]
* HELRODRAFT_95849: hypothetical protein [K02842]
* HELRODRAFT_170722: hypothetical protein [K03068]
* HELRODRAFT_175287: hypothetical protein [K03068]
* HELRODRAFT_112621: hypothetical protein [K02353]
* HELRODRAFT_68668: hypothetical protein [K03083; EC 2.7.11.26]
* HELRODRAFT_73566: hypothetical protein [K04364]
* HELRODRAFT_174896: hypothetical protein [K03099]
* HELRODRAFT_75379: hypothetical protein [K03099]
* HELRODRAFT_84957: hypothetical protein [K03099]
* HELRODRAFT_90797: hypothetical protein [K07827]
* HELRODRAFT_86641: hypothetical protein [K04365; EC 2.7.11.1]
* HELRODRAFT_155691: hypothetical protein [K04368; EC 2.7.12.2]
* HELRODRAFT_185661: hypothetical protein [K04371; EC 2.7.11.24]
* HELRODRAFT_157588: hypothetical protein [K04373; EC 2.7.11.1]
* HELRODRAFT_96872: hypothetical protein [K04373; EC 2.7.11.1]
* HELRODRAFT_136972: hypothetical protein [K02649]
* HELRODRAFT_137635: hypothetical protein [K02649]
* HELRODRAFT_76166: hypothetical protein [K02649]
* HELRODRAFT_155850: hypothetical protein [K00922; EC 2.7.1.153]
* HELRODRAFT_96068: hypothetical protein [K00922; EC 2.7.1.153]
* HELRODRAFT_120014: hypothetical protein [K01110; EC 3.1.3.16, 3.1.3.48, 3.1.3.67]
* HELRODRAFT_151946: hypothetical protein [K01110; EC 3.1.3.16, 3.1.3.48, 3.1.3.67]
* HELRODRAFT_189040: hypothetical protein [K06276; EC 2.7.11.1]
* HELRODRAFT_63303: hypothetical protein [K06276; EC 2.7.11.1]
* HELRODRAFT_119785: hypothetical protein [K04456; EC 2.7.11.1]
* HELRODRAFT_191565: hypothetical protein [K04467; EC 2.7.11.10]
* HELRODRAFT_111587: hypothetical protein [K04513]
* HELRODRAFT_157785: hypothetical protein [K04513]
* HELRODRAFT_67950: hypothetical protein [K04513]
